A KEGG organism pathway
Organism: Pantherophis guttatus (corn snake) (Eukaryotes > Animals > Reptiles > Squamata)
Genes are placed on KEGG's reference pathway by orthology. The organism may not use every step.

Reaction sequence 1
1) Lactosylceramide => GM3. CMP-N-acetylneuraminate + Lactosylceramide <=> CMP + GM3 (R05937, EC 2.4.3.9). Catalysed by lactosylceramide alpha-2,3-sialyltransferase (sialyltransferase 9): ST3GAL5 (117664877).
2) GM3 => GD3. CMP-N-acetylneuraminate + GM3 <=> CMP + GD3 (R05940, EC 2.4.3.8). Catalysed by alpha-N-acetylneuraminate alpha-2,8-sialyltransferase (sialyltransferase 8A): ST8SIA1 (117679860).
3) GD3 => GT3. CMP-N-acetylneuraminate + GD3 <=> CMP + GT3 (R05947, EC 2.4.3.8). Catalysed by alpha-N-acetyl-neuraminate alpha-2,8-sialyltransferase (sialyltransferase 8E): ST8SIA5 (117655966); alpha-N-acetylneuraminate alpha-2,8-sialyltransferase (sialyltransferase 8A): ST8SIA1.

Further reactions
* Lactosylceramide => GA2. UDP-N-acetyl-D-galactosamine + Lactosylceramide <=> UDP + GA2 (R05938, EC 2.4.1.92). Catalysed by (N-Acetylneuraminyl)-galactosylglucosylceramide N-acetylgalactosaminyltransferase: B4GALNT1 (117666505).
* GA2 => Asialo-GM1. UDP-D-galactose + GA2 <=> UDP + Asialo-GM1 (R05956, EC 2.4.1.62). Catalysed by ganglioside galactosyltransferase: 117673484.
* Asialo-GM1 => GM1b. CMP-N-acetylneuraminate + Asialo-GM1 <=> CMP + GM1b (R05957, EC 2.4.3.2). Catalysed by beta-galactoside alpha-2,3-sialyltransferase (sialyltransferase 4A): ST3GAL1 (117675817); beta-galactoside alpha-2,3-sialyltransferase (sialyltransferase 4B): ST3GAL2 (117670473).
* GM1b => GD1c. CMP-N-acetylneuraminate + GM1b <=> CMP + GD1c (R05958). Catalysed by alpha-N-acetyl-neuraminate alpha-2,8-sialyltransferase (sialyltransferase 8E): ST8SIA5.
* GM1b => GD1a. CMP-N-acetylneuraminate + GM1b <=> CMP + GD1a (R05959, EC 2.4.3.7). Catalysed by N-acetylgalactosaminide alpha-2,6-sialyltransferase (sialyltransferase 7C): ST6GALNAC3 (117677108); N-acetylgalactosaminide alpha-2,6-sialyltransferase (sialyltransferase 7E): ST6GALNAC5 (117677111).
* GM3 => GM2. UDP-N-acetyl-D-galactosamine + GM3 <=> UDP + GM2 (R05939, EC 2.4.1.92). Catalysed by (N-Acetylneuraminyl)-galactosylglucosylceramide N-acetylgalactosaminyltransferase: B4GALNT1.
* GM2 => GM1. UDP-D-galactose + GM2 <=> UDP + GM1 (R05941, EC 2.4.1.62). Catalysed by ganglioside galactosyltransferase: 117673484.
* GM1 => GD1a. CMP-N-acetylneuraminate + GM1 <=> CMP + GD1a (R05942, EC 2.4.3.2). Catalysed by beta-galactoside alpha-2,3-sialyltransferase (sialyltransferase 4A): ST3GAL1; beta-galactoside alpha-2,3-sialyltransferase (sialyltransferase 4B): ST3GAL2.
* GD1a => GT1a. CMP-N-acetylneuraminate + GD1a <=> CMP + GT1a (R05943, EC 2.4.3.-). Catalysed by alpha-N-acetyl-neuraminate alpha-2,8-sialyltransferase (sialyltransferase 8E): ST8SIA5.
* GM1 => GM2. GM1 + H2O <=> GM2 + D-Galactose (R06010, EC 3.2.1.23). Catalysed by beta-galactosidase: GLB1 (117656119), 132710262.
* GM2 => GM3. GM2 + H2O <=> GM3 + N-Acetyl-D-galactosamine (R06004, EC 3.2.1.52). Catalysed by hexosaminidase: HEXA (117674533), HEXB (117679308).
* GD3 => GD2. UDP-N-acetyl-D-galactosamine + GD3 <=> UDP + GD2 (R05946, EC 2.4.1.92). Catalysed by (N-Acetylneuraminyl)-galactosylglucosylceramide N-acetylgalactosaminyltransferase: B4GALNT1.
* GD2 => GD1b. UDP-D-galactose + GD2 <=> UDP + GD1b (R05948, EC 2.4.1.62). Catalysed by ganglioside galactosyltransferase: 117673484.
* GD1b => GT1b. CMP-N-acetylneuraminate + GD1b <=> CMP + GT1b (R05949, EC 2.4.3.2). Catalysed by beta-galactoside alpha-2,3-sialyltransferase (sialyltransferase 4A): ST3GAL1; beta-galactoside alpha-2,3-sialyltransferase (sialyltransferase 4B): ST3GAL2.
* GT1b => GQ1b. CMP-N-acetylneuraminate + GT1b <=> CMP + GQ1b (R05950, EC 2.4.99.-). Catalysed by alpha-N-acetyl-neuraminate alpha-2,8-sialyltransferase (sialyltransferase 8E): ST8SIA5.
* GT3 => GT2. UDP-N-acetyl-D-galactosamine + GT3 <=> UDP + GT2 (R05952, EC 2.4.1.92). Catalysed by (N-Acetylneuraminyl)-galactosylglucosylceramide N-acetylgalactosaminyltransferase: B4GALNT1.
* GT2 => GT1c. UDP-D-galactose + GT2 <=> UDP + GT1c (R05953, EC 2.4.1.62). Catalysed by ganglioside galactosyltransferase: 117673484.

Other genes on the map
* SLC33A1 (117678256): MFS transporter, PAT family, solute carrier family 33 (acetyl-CoA transportor), member 1 [K03372; EC 2.3.1.-]

This pathway is Glycosphingolipid biosynthesis - ganglio series - Pantherophis guttatus (corn snake).
KEGG pathway pgut00604
Class: Metabolism > Glycan biosynthesis and metabolism

Modules complete in this genome
* Glycosphingolipid biosynthesis, ganglio series, LacCer => GT3 (M00069)
